Biotin biosynthesis in Clostridium acetobutylicum ATCC 824

Genome GCF_000008765.1 (Clostridia); 6 of 8 orthologous groups present.

- UbiE, Ubiquinone/menaquinone biosynthesis C-methylase UbiE/MenG (COG2226): CA_RS02970 (WP_014518847.1, 218 aa), CA_RS03105 (WP_010963888.1, 209 aa), CA_RS03935 (WP_043943610.1, 258 aa), CA_RS04945 (WP_010964247.1, 207 aa), CA_RS12570 (WP_010965746.1, 346 aa), CA_RS12965 (WP_010965824.1, 208 aa), CA_RS13115 (WP_275541656.1, 123 aa), CA_RS13170 (WP_010965863.1, 205 aa), CA_RS14545 (WP_010966112.1, 202 aa), CA_RS17585 (WP_010966689.1, 207 aa)
- CypX, Cytochrome P450 (COG2124; EC 1.14.14.46): CA_RS17135 (WP_010966602.1, 418 aa)
- BioA, Adenosylmethionine-8-amino-7-oxononanoate aminotransferase (COG0161; EC 2.6.1.62): CA_RS07165 (WP_010964671.1, 447 aa)
- BioD, Dethiobiotin synthetase (COG0132; EC 6.3.3.3): CA_RS07160 (WP_010964670.1, 240 aa)
- BioB, Biotin synthase (COG0502; EC 2.8.1.6): CA_RS01180 (WP_010963534.1, 328 aa), CA_RS08490 (WP_010964939.1, 350 aa)
- BirA2, Biotin-protein ligase (COG0340; EC 6.3.4.15): CA_RS01190 (WP_010963536.1, 269 aa), CA_RS03215 (WP_010963909.1, 270 aa)
Not found in this genome: BioW (COG1424), BioF (COG0156)
